Molybdopterin biosynthesis in Pseudooceanicola atlanticus

Class: Cofactor biosynthesis. Proteins placed by automatic annotation (unreviewed entries).

Member: molybdopterin synthase (EC 2.8.1.12). Genes: ATO9_14765 (A0A0A0ED49)
  2 [molybdopterin-synthase sulfur-carrier protein]-C-terminal-Gly-aminoethanethioate + cyclic pyranopterin phosphate + H2O = molybdopterin + 2 [molybdopterin-synthase sulfur-carrier protein]-C-terminal Gly-Gly + 2 H(+) [RHEA:26333]
Member: molybdopterin molybdotransferase (EC 2.10.1.1). Genes: ATO9_15695 (A0A0A0EBY7)
  adenylyl-molybdopterin + molybdate = Mo-molybdopterin + AMP + H(+) [RHEA:35047]
Member: GTP 3',8-cyclase (EC 4.1.99.22). Genes: moaA (ATO9_13105, A0A0A0EC85)
  GTP + AH2 + S-adenosyl-L-methionine = (8S)-3',8-cyclo-7,8-dihydroguanosine 5'-triphosphate + 5'-deoxyadenosine + L-methionine + A + H(+) [RHEA:49576]
Member: cyclic pyranopterin monophosphate synthase (EC 4.6.1.17). Genes: moaC (ATO9_15700, A0A0A0E9Y0)
  (8S)-3',8-cyclo-7,8-dihydroguanosine 5'-triphosphate = cyclic pyranopterin phosphate + diphosphate [RHEA:49580]
Other members. Genes: ATO9_12620 (A0A0A0EEG2), ATO9_05160 (A0A0A0EGJ3)
